Organism: Macrococcus epidermidis. Proteins placed by automatic annotation (unreviewed entries).

Member: UDP-N-acetylglucosamine diphosphorylase (EC 2.7.7.23); glucosamine-1-phosphate N-acetyltransferase (EC 2.3.1.157). Genes: glmU (BHU61_12695, A0A327ZMJ1)
  N-acetyl-alpha-D-glucosamine 1-phosphate + UTP + H(+) = UDP-N-acetyl-alpha-D-glucosamine + diphosphate [RHEA:13509]
  alpha-D-glucosamine 1-phosphate + acetyl-CoA = N-acetyl-alpha-D-glucosamine 1-phosphate + CoA + H(+) [RHEA:13725]

Pathway: LPS lipid A biosynthesis (bacterial outer membrane biogenesis) in Macrococcus epidermidis.
